L-arginine biosynthesis in Stenomitos frigidus ULC18

Class: Amino-acid biosynthesis. Proteins placed by automatic annotation (unreviewed entries).

Sub-pathway: N(2)-acetyl-L-ornithine from L-glutamate
Step 1 of 4: amino-acid N-acetyltransferase (EC 2.3.1.1); glutamate N-acetyltransferase (EC 2.3.1.35). Genes: argJ (C7B82_01845, A0A2T1EPN6)
  L-glutamate + acetyl-CoA = N-acetyl-L-glutamate + CoA + H(+) [RHEA:24292]
  N(2)-acetyl-L-ornithine + L-glutamate = N-acetyl-L-glutamate + L-ornithine [RHEA:15349]
Step 2 of 4: acetylglutamate kinase (EC 2.7.2.8). Genes: argB (C7B82_13785, A0A2T1E6H6)
  N-acetyl-L-glutamate + ATP = N-acetyl-L-glutamyl 5-phosphate + ADP [RHEA:14629]
Step 3 of 4: N-acetyl-gamma-glutamyl-phosphate reductase (EC 1.2.1.38). Genes: argC (C7B82_24190, A0A2T1DXT8)
  N-acetyl-L-glutamate 5-semialdehyde + phosphate + NADP(+) = N-acetyl-L-glutamyl 5-phosphate + NADPH + H(+) [RHEA:21588]
Step 4 of 4: acetylornithine transaminase (EC 2.6.1.11). Genes: argD (C7B82_27825, A0A2T1DUW4)
  N(2)-acetyl-L-ornithine + 2-oxoglutarate = N-acetyl-L-glutamate 5-semialdehyde + L-glutamate [RHEA:18049]

Sub-pathway: carbamoyl phosphate from bicarbonate
Step 1 of 1: carbamoyl-phosphate synthase (glutamine-hydrolyzing) (EC 6.3.5.5). Genes: carA (C7B82_08505, A0A2T1ED04)
  hydrogencarbonate + L-glutamine + 2 ATP + H2O = carbamoyl phosphate + L-glutamate + 2 ADP + phosphate + 2 H(+) [RHEA:18633]
  L-glutamine + H2O = L-glutamate + NH4(+) [RHEA:15889]
Step 1 of 1: carbamoyl-phosphate synthase (glutamine-hydrolyzing) (EC 6.3.5.5); carbamoyl-phosphate synthase (ammonia) (EC 6.3.4.16). Genes: carB (C7B82_11080, A0A2T1EA18)
  hydrogencarbonate + L-glutamine + 2 ATP + H2O = carbamoyl phosphate + L-glutamate + 2 ADP + phosphate + 2 H(+) [RHEA:18633]
  hydrogencarbonate + NH4(+) + 2 ATP = carbamoyl phosphate + 2 ADP + phosphate + 2 H(+) [RHEA:18029]

Sub-pathway: L-arginine from L-ornithine and carbamoyl phosphate
Step 2 of 3: argininosuccinate synthase (EC 6.3.4.5). Genes: argG (C7B82_16370, A0A2T1E447)
  L-citrulline + L-aspartate + ATP = 2-(N(omega)-L-arginino)succinate + AMP + diphosphate + H(+) [RHEA:10932]
Step 3 of 3: argininosuccinate lyase (EC 4.3.2.1). Genes: argH (C7B82_15675, A0A2T1E515)
  2-(N(omega)-L-arginino)succinate = fumarate + L-arginine [RHEA:24020]
